Riboflavin biosynthesis in Roseovarius halotolerans

Class: Cofactor biosynthesis. Proteins placed by automatic annotation (unreviewed entries).

Sub-pathway: 2-hydroxy-3-oxobutyl phosphate from D-ribulose 5-phosphate
Step 1 of 1: 3,4-dihydroxy-2-butanone-4-phosphate synthase (EC 4.1.99.12). Genes: ribBA (ROH8110_02748, A0A1X6ZGR7)
  D-ribulose 5-phosphate = (2S)-2-hydroxy-3-oxobutyl phosphate + formate + H(+) [RHEA:18457]

Sub-pathway: 5-amino-6-(D-ribitylamino)uracil from GTP
Step 1 of 4: GTP cyclohydrolase II (EC 3.5.4.25). Genes: ribA (ROH8110_02379, A0A1X6Z9S7)
  GTP + 4 H2O = 2,5-diamino-6-hydroxy-4-(5-phosphoribosylamino)-pyrimidine + formate + 2 phosphate + 3 H(+) [RHEA:23704]
Step 2 of 4: diaminohydroxyphosphoribosylaminopyrimidine deaminase (EC 3.5.4.26); 5-amino-6-(5-phosphoribosylamino)uracil reductase (EC 1.1.1.193). Genes: ribD (ROH8110_00275, A0A1X6YAR3)
  2,5-diamino-6-hydroxy-4-(5-phosphoribosylamino)-pyrimidine + H2O + H(+) = 5-amino-6-(5-phospho-D-ribosylamino)uracil + NH4(+) [RHEA:21868]
  5-amino-6-(5-phospho-D-ribitylamino)uracil + NADP(+) = 5-amino-6-(5-phospho-D-ribosylamino)uracil + NADPH + H(+) [RHEA:17845]

Sub-pathway: riboflavin from 2-hydroxy-3-oxobutyl phosphate and 5-amino-6-(D-ribitylamino)uracil
Step 1 of 2: 6,7-dimethyl-8-ribityllumazine synthase (EC 2.5.1.78). Genes: ribH2 (ROH8110_01881, A0A1X6YZR6), ribH1 (ROH8110_02747, A0A1X6ZGK4)
  (2S)-2-hydroxy-3-oxobutyl phosphate + 5-amino-6-(D-ribitylamino)uracil = 6,7-dimethyl-8-(1-D-ribityl)lumazine + phosphate + 2 H2O + H(+) [RHEA:26152]
